Clusters of the STRING functional association network
Organism: Rhodococcus erythropolis

Mixed, incl. rRNA (cytosine) methyltransferase activity, and Regulation of DNA-templated transcription, elongation: AKD96637.1, AKD98354.1, greA, rsmI, AKD99229.1, AKD99230.1, AKD99231.1
Mixed, incl. ABC transporter, and DJ-1/PfpI: AKD95963.1, AKD95964.1, AKE00418.1, AKE00419.1, AKD96587.1, AKD96588.1, AKE00016.1
Mixed, incl. Bacterial low temperature requirement A protein (LtrA), and Acetyltransferase (GNAT) family: AKD95731.1, AKD96988.1, AKD96989.1, AKD96990.1, AKD97006.1, AKE00564.1
Mostly uncharacterized, incl. DNA alkylation repair enzyme, and Domain of unknown function (DUF389): AKE00413.1, AKD97687.1, AKD97688.1, AKD97689.1, aspS, AKD97691.1, AKD98107.1, AKD98108.1, AKD98109.1, AKD98110.1, AKD98111.1, AKD98492.1, AKD98493.1, AKD98494.1, AKE00066.1, AKE00067.1, AKE00068.1
Mostly uncharacterized, incl. Domain of unknown function (DUF389) , and Putative neutral zinc metallopeptidase: AKE00413.1, AKD97687.1, AKD97688.1, AKD97689.1, aspS, AKD97691.1, AKD98107.1, AKD98108.1, AKD98109.1, AKD98110.1, AKD98111.1
Mixed, incl. Domain of unknown function (DUF389) , and Putative neutral zinc metallopeptidase: AKD97687.1, AKD97688.1, AKD97689.1, aspS, AKD97691.1
Mixed, incl. Cardiolipin synthase N-terminal, and Sugar (and other) transporter: AKD98107.1, AKD98108.1, AKD98109.1, AKD98110.1, AKD98111.1
Mixed, incl. DNA alkylation repair enzyme, and Oxidoreductase activity, acting on a sulfur group of donors, quinone or similar compound as acceptor: AKD98492.1, AKD98493.1, AKD98494.1, AKE00066.1, AKE00067.1, AKE00068.1
Mixed, incl. Chlorophyllase, and Glycosyltransferase family 28 C-terminal domain: AKD96203.1, AKD96204.1, AKD96462.1, AKD96463.1, AKD97003.1, AKD97004.1, AKD98073.1, AKD98074.1, AKD98075.1, AKE00734.1, AKD98076.1, AKD99526.1, AKD99527.1, AKE00111.1
Mixed, incl. Chlorophyllase, and Glycosyltransferase family 28 C-terminal domain: AKD96203.1, AKD96204.1, AKD96462.1, AKD96463.1, AKE00111.1
Mixed, incl. Dolichyl-phosphate-mannose-protein mannosyltransferase, and HTH domain: AKD98073.1, AKD98074.1, AKD98075.1, AKE00734.1, AKD98076.1
Mixed, incl. RNA polymerase sigma-70 like, and Methyltransferase domain: AKD95711.1, AKD95712.1, AKD95713.1, AKD96953.1, AKD96954.1, AKE00554.1, AKD97160.1, AKE00589.1, AKD97161.1, rshA, AKE00605.1, AKE00606.1, AKD97220.1, AKD97221.1, AKD97222.1, AKD97223.1, AKD97224.1, AKE00607.1, crcB, crcB-2, AKD97228.1, AKD97229.1, pknE_2, AKD97387.1, AKD97388.1, AKE00632.1, AKD97389.1, map-2, AKD97392.1, AKD98065.1, AKD98066.1, AKD98067.1, AKE00732.1, AKE00733.1, AKD98068.1, AKD98069.1, AKD98580.1, AKD98581.1
Mixed, incl. Methyltransferase domain, and Putative fluoride ion transporter CrcB: AKD95711.1, AKD95712.1, AKD95713.1, AKE00605.1, AKE00606.1, AKD97220.1, AKD97221.1, AKD97222.1, AKD97223.1, AKD97224.1, AKE00607.1, crcB, crcB-2, AKD97228.1, AKD97229.1, pknE_2, AKD98065.1, AKD98066.1, AKD98067.1, AKE00732.1, AKE00733.1, AKD98068.1, AKD98069.1
Mixed, incl. Methyltransferase domain, and Putative fluoride ion transporter CrcB: AKD95711.1, AKD95712.1, AKD95713.1, AKE00605.1, AKE00606.1, AKD97220.1, AKD97221.1, AKD97222.1, AKD97223.1, AKD97224.1, AKE00607.1, crcB, crcB-2, AKD97228.1, AKD97229.1, pknE_2
Mixed, incl. Putative fluoride ion transporter CrcB, and Methyltransferase domain: AKE00605.1, AKE00606.1, AKD97220.1, AKD97221.1, AKD97222.1, AKD97223.1, AKD97224.1, AKE00607.1, crcB, crcB-2
Methyltransferase domain, and 3-oxo-5-alpha-steroid 4-dehydrogenase: AKD97221.1, AKD97222.1, AKD97223.1, AKD97224.1, AKE00607.1
Mixed, incl. Sphingolipid metabolism, and Domain of unknown function (DUF4287): AKD98065.1, AKD98066.1, AKD98067.1, AKE00732.1, AKE00733.1, AKD98068.1, AKD98069.1
Mixed, incl. RNA polymerase sigma-70 like, and Small Multidrug Resistance protein: AKD96953.1, AKD96954.1, AKE00554.1, AKD97160.1, AKE00589.1, AKD97161.1, rshA, AKD97387.1, AKD97388.1, AKE00632.1, AKD97389.1, map-2, AKD97392.1, AKD98580.1, AKD98581.1
RNA polymerase sigma-70 like, and Sigma factor antagonist activity: AKD96953.1, AKD96954.1, AKE00554.1, AKD98580.1, AKD98581.1
Mixed, incl. Small Multidrug Resistance protein, and Transglutaminase-like superfamily: AKD97387.1, AKD97388.1, AKE00632.1, AKD97389.1, map-2, AKD97392.1
Mostly uncharacterized, incl. Interstrand cross-link repair, and Chromatin remodeling: AKD96302.1, AKD96303.1, AKD96304.1, AKD96305.1, AKD97339.1, AKD97340.1, AKD97670.1, AKD97671.1, AKD97672.1, yabJ_3, AKD97674.1, AKD97675.1, AKD97676.1, AKD97677.1, AKD98639.1, AKD98640.1, AKD99800.1, AKE01010.1, AKD99883.1, AKD99884.1, AKD99885.1, AKD99886.1, AKD99887.1, AKD99888.1, AKE00022.1, AKE00023.1, AKE00024.1
Mixed, incl. Chromatin remodeling, and Regulation of ATP-dependent activity: AKD96302.1, AKD96303.1, AKD96304.1, AKD96305.1, AKD97339.1, AKD97340.1, AKD99800.1, AKE01010.1, AKD99883.1, AKD99884.1, AKD99885.1, AKD99886.1, AKD99887.1, AKD99888.1
Chromatin remodeling, and Regulation of ATP-dependent activity: AKD99883.1, AKD99884.1, AKD99885.1, AKD99886.1, AKD99887.1
Mixed, incl. Peptidase family M48, and Translation release factor activity: AKD96302.1, AKD96303.1, AKD96304.1, AKD96305.1, AKD97339.1, AKD97340.1
Carboxylesterase family, and Metalloexopeptidase activity: AKD96327.1, AKE00491.1, AKD96872.1, AKD98515.1, AKD99151.1, AKE00007.1
Mixed, incl. Interstrand cross-link repair, and YjgF/YER057c/UK114 family: AKD97670.1, AKD97671.1, AKD97672.1, yabJ_3, AKD97674.1, AKD97675.1, AKD97676.1, AKD97677.1, AKD98639.1, AKD98640.1, AKE00022.1, AKE00023.1, AKE00024.1
Mixed, incl. YjgF/YER057c/UK114 family, and [protein-PII] uridylyltransferase activity: AKD97670.1, AKD97671.1, AKD97672.1, yabJ_3, AKD97674.1, AKD97675.1, AKD97676.1, AKD97677.1
Interstrand cross-link repair, and Extrinsic component of membrane: AKD98639.1, AKD98640.1, AKE00022.1, AKE00023.1, AKE00024.1
Mixed, incl. N-acetyltransferase activity, and Bacterial Ig-like domain (group 3): AKD95435.1, AKE00309.1, AKD96283.1, AKD96284.1, AKD96285.1, AKD96286.1, AKD96287.1, AKD96288.1, AKD96538.1, AKD96542.1, AKD96543.1, AKD96544.1, AKD97250.1, AKD97385.1, AKE00681.1, AKD97741.1, AKD97742.1, AKD97743.1, AKD97744.1, AKD97971.1, AKD97972.1, AKD99140.1, AKD99288.1, AKD99289.1, AKD99290.1, AKE00930.1, AKD99291.1, AKD99424.1, AKD99683.1, AKD99684.1
Mixed, incl. Bacterial Ig-like domain (group 3), and N-acetyltransferase activity: AKD95435.1, AKE00309.1, AKD96283.1, AKD96284.1, AKD96285.1, AKD96286.1, AKD96287.1, AKD96288.1, AKD96538.1, AKD97250.1, AKD97385.1, AKE00681.1, AKD97741.1, AKD97742.1, AKD97743.1, AKD97744.1, AKD97971.1, AKD97972.1, AKD99140.1, AKD99288.1, AKD99289.1, AKD99290.1, AKE00930.1, AKD99291.1, AKD99424.1
Mixed, incl. Acetyltransferase (GNAT) family, and Acetyltransferase (GNAT) domain: AKD95435.1, AKE00309.1, AKD96538.1, AKD97250.1, AKD97385.1, AKE00681.1, AKD97741.1, AKD97742.1, AKD97743.1, AKD97744.1, AKD97971.1, AKD97972.1, AKD99140.1, AKD99288.1, AKD99289.1, AKD99290.1, AKE00930.1, AKD99291.1, AKD99424.1
Mostly uncharacterized, incl. DNA transport, and TipAS antibiotic-recognition domain: AKE00681.1, AKD97741.1, AKD97742.1, AKD97743.1, AKD97744.1, AKD97971.1, AKD97972.1, AKD99140.1, AKD99288.1, AKD99289.1, AKD99290.1, AKE00930.1, AKD99291.1, AKD99424.1
Mixed, incl. DNA transport, and Domain of unknown function (DU1801): AKE00681.1, AKD97741.1, AKD97742.1, AKD97743.1, AKD97744.1
Mixed, incl. N,N-dimethylaniline monooxygenase activity, and Cro/C1-type helix-turn-helix domain: AKD99288.1, AKD99289.1, AKD99290.1, AKE00930.1, AKD99291.1
NUDIX hydrolase, and Acetyltransferase (GNAT) domain: AKD95435.1, AKE00309.1, AKD96538.1, AKD97250.1, AKD97385.1
Mixed, incl. Bacterial Ig-like domain (group 3), and Telomere recombination: AKD96283.1, AKD96284.1, AKD96285.1, AKD96286.1, AKD96287.1, AKD96288.1
Mixed, incl. Aminotransferase, class I/classII, and ABC1 atypical kinase-like domain: AKD96542.1, AKD96543.1, AKD96544.1, AKD99683.1, AKD99684.1
Periplasmic binding protein, and FecCD transport family: AKD95383.1, AKD95500.1, AKD95620.1, AKD95621.1, AKD95622.1, AKD95623.1, AKD95624.1, AKD95625.1, AKD95769.1, AKD95965.1, AKD96078.1, AKD96177.1, AKE00433.1, AKD96194.1, AKE00441.1, AKD96242.1, AKD96243.1, AKD96244.1, AKD96251.1, AKD96634.1, AKE00561.1, AKD96997.1, AKE00562.1, AKD97251.1, AKD97252.1, AKD97386.1, AKD97600.1, AKD97685.1, AKD97804.1, yfhA_2, AKE00688.1, gpr_2, AKD97889.1, AKD97890.1, hmuV, AKD98072.1, AKD98308.1, AKD98348.1, AKD98691.1, AKD98801.1, AKD98805.1, fecE, AKD98806.1, AKD98807.1, AKD98808.1, AKE00895.1, AKE00978.1, AKD99656.1, AKE00985.1, AKD99702.1, AKD99703.1, AKD99718.1, AKD99791.1, AKD99842.1, AKD99963.1, AKE00004.1, fecE-2, AKE01035.1, AKE01036.1, AKE00027.1
Periplasmic binding protein, and FecCD transport family: AKD95383.1, AKD95500.1, AKD95620.1, AKD95621.1, AKD95622.1, AKD95623.1, AKD95624.1, AKD95625.1, AKD95769.1, AKD95965.1, AKD96078.1, AKD96177.1, AKE00433.1, AKD96194.1, AKD96251.1, AKD96634.1, AKD97251.1, AKD97252.1, AKD97386.1, AKD97600.1, AKD97685.1, AKD97804.1, yfhA_2, AKE00688.1, AKD98072.1, AKD98308.1, AKD98348.1, AKD98691.1, AKD98801.1, AKD98805.1, fecE, AKD98806.1, AKD98807.1, AKD98808.1, AKE00895.1, AKE00978.1, AKD99656.1, AKD99718.1, AKD99791.1, AKD99842.1, AKD99963.1, AKE00004.1, fecE-2, AKE01035.1, AKE01036.1, AKE00027.1
Periplasmic binding protein, and FecCD transport family: AKD95383.1, AKD95500.1, AKD95769.1, AKD95965.1, AKD96078.1, AKD96177.1, AKD96194.1, AKD96251.1, AKD96634.1, AKD97251.1, AKD97252.1, AKD97386.1, AKD97600.1, AKD97685.1, AKD97804.1, yfhA_2, AKE00688.1, AKD98072.1, AKD98308.1, AKD98348.1, AKD98691.1, AKD98801.1, AKD98805.1, fecE, AKD98806.1, AKD98807.1, AKD98808.1, AKE00895.1, AKE00978.1, AKD99656.1, AKD99718.1, AKD99791.1, AKD99842.1, AKD99963.1, fecE-2, AKE01035.1, AKE01036.1, AKE00027.1
